Organism: Alkanindiges hydrocarboniclasticus. Proteins placed by automatic annotation (unreviewed entries).

Sub-pathway: NAD(+) from deamido-NAD(+) (L-Gln route)
Step 1 of 1: NAD(+) synthase (glutamine-hydrolyzing) (EC 6.3.5.1). Genes: nadE (BKE30_03545, A0A1S8CWH4)
  deamido-NAD(+) + L-glutamine + ATP + H2O = L-glutamate + AMP + diphosphate + NAD(+) + H(+) [RHEA:24384]

Sub-pathway: iminoaspartate from L-aspartate (oxidase route)
Step 1 of 1: L-aspartate oxidase (EC 1.4.3.16). Genes: BKE30_04490 (A0A1S8CXW4)
  L-aspartate + O2 = iminosuccinate + H2O2 [RHEA:25876]

Sub-pathway: nicotinate D-ribonucleotide from nicotinate
Step 1 of 1: nicotinate phosphoribosyltransferase (EC 6.3.4.21). Genes: pncB (BKE30_14275, A0A1S8CR53)
  5-phospho-alpha-D-ribose 1-diphosphate + nicotinate + ATP + H2O = nicotinate beta-D-ribonucleotide + ADP + phosphate + diphosphate [RHEA:36163]

Sub-pathway: quinolinate from iminoaspartate
Step 1 of 1: quinolinate synthase (EC 2.5.1.72). Genes: nadA (BKE30_03810, A0A1S8CYN4)
  iminosuccinate + dihydroxyacetone phosphate = quinolinate + phosphate + 2 H2O + H(+) [RHEA:25888]

Sub-pathway: nicotinate D-ribonucleotide from quinolinate
Step 1 of 1: nicotinate-nucleotide diphosphorylase (carboxylating) (EC 2.4.2.19). Genes: BKE30_05875 (A0A1S8CWT5)
  nicotinate beta-D-ribonucleotide + CO2 + diphosphate = quinolinate + 5-phospho-alpha-D-ribose 1-diphosphate + 2 H(+) [RHEA:12733]

Pathway: NAD(+) biosynthesis (cofactor biosynthesis) in Alkanindiges hydrocarboniclasticus.
